Pathway: Homologous recombination - Leptotrichia mesophila
KEGG pathway lmes03440
Organism: Leptotrichia mesophila (Prokaryotes > Bacteria > Fusobacteriota > Leptotrichia)
The steps and any description are KEGG's general ones. This genome's genes are matched to them by orthology.
Only part of this genome's gene assignments is listed here.
Class: Genetic Information Processing > Replication and repair

Homologous recombination (HR) is essential for the accurate repair of DNA double-strand breaks (DSBs), potentially lethal lesions. HR takes place in the late S-G2 phase of the cell cycle and involves the generation of a single-stranded region of DNA, followed by strand invasion, formation of a Holliday junction, DNA synthesis using the intact strand as a template, branch migration and resolution. It is investigated that RecA/Rad51 family proteins play a central role. The breast cancer susceptibility protein Brca2 and the RecQ helicase BLM (Bloom syndrome mutated) are tumor suppressors that maintain genome integrity, at least in part, through HR.

Genes
- pnp (AB8B23_05275): polyribonucleotide nucleotidyltransferase [K00962; EC 2.7.7.8]
- ruvC (AB8B23_09045): crossover junction endodeoxyribonuclease RuvC [K01159; EC 3.1.21.10]
- dnaB (AB8B23_09895): replicative DNA helicase [K02314; EC 5.6.2.3]
- dnaG (AB8B23_02005): DNA primase [K02316; EC 2.7.7.101]
- dnaE (AB8B23_08625): DNA polymerase III subunit alpha [K02337; EC 2.7.7.7]
- dnaN (AB8B23_06335): DNA polymerase III subunit beta [K02338; EC 2.7.7.7]
- holA (AB8B23_02810): DNA polymerase III subunit delta [K02340; EC 2.7.7.7]
- AB8B23_06225: exonuclease domain-containing protein [K02342; EC 2.7.7.7]
- dnaX (AB8B23_09905): DNA polymerase III subunit gamma/tau [K02343; EC 2.7.7.7]
- ruvB (AB8B23_10435): holliday junction DNA helicase RuvB [K03551; EC 5.6.2.4]
- recA (AB8B23_04195): recombination protein RecA [K03553]
- recO (AB8B23_06590): DNA repair protein RecO (recombination protein O) [K03584]
- recN (AB8B23_02940): DNA repair protein RecN (Recombination protein N) [K03631]
- priA (AB8B23_01070): primosomal protein N' (replication factor Y) (superfamily II helicase) [K04066; EC 5.6.2.4]
- recJ (AB8B23_02190): single-stranded-DNA-specific exonuclease [K07462; EC 3.1.-.-]
- recJ (AB8B23_05460): single-stranded-DNA-specific exonuclease [K07462; EC 3.1.-.-]
